A KEGG organism pathway
Organism: Vibrio pomeroyi YSX02
Projected from a reference pathway through KEGG orthologs, so not all of it need apply to this organism.
Only part of this genome's gene assignments is listed here.

Reactions
  Urea => CO2. Urea + H2O <=> CO2 + 2 Ammonia (R00131, EC 3.5.1.5). Catalysed by urease subunit alpha: ureC (L0992_03145).
  Urea => HCO3-. Urea + 2 H2O <=> HCO3- + 2 Ammonia (R13420, EC 3.5.1.5). Catalysed by urease subunit alpha: ureC.

This pathway is Atrazine degradation - Vibrio pomeroyi YSX02.
KEGG pathway vpx00791
Class: Metabolism > Xenobiotics biodegradation and metabolism
